Organism: Mucor plumbeus. Proteins placed by automatic annotation (unreviewed entries).

Sub-pathway: L-serine from 3-phospho-D-glycerate
Step 1 of 3: phosphoglycerate dehydrogenase (EC 1.1.1.95). Genes: INT46_006428 (A0A8H7R0C7)
  (2R)-3-phosphoglycerate + NAD(+) = 3-phosphooxypyruvate + NADH + H(+) [RHEA:12641]
Step 2 of 3: phosphoserine transaminase (EC 2.6.1.52). Genes: INT46_003579 (A0A8H7QSR5)
  O-phospho-L-serine + 2-oxoglutarate = 3-phosphooxypyruvate + L-glutamate [RHEA:14329]
  4-(phosphooxy)-L-threonine + 2-oxoglutarate = (R)-3-hydroxy-2-oxo-4-phosphooxybutanoate + L-glutamate [RHEA:16573]

Not placed at a step:
Other members. Genes: INT46_011237 (A0A8H7UWL4)

Pathway: L-serine biosynthesis (amino-acid biosynthesis) in Mucor plumbeus.
